Organism: Manihot esculenta
Source: MapMan bin assignment (MapMan store resource 540)

Genes assigned to this bin (15):
- LOC110603479 (growth-regulating factor 1)
- LOC110605932 (growth-regulating factor 1)
- LOC110610831 (growth-regulating factor 1)
- LOC110614036 (growth-regulating factor 5)
- LOC110614612 (growth-regulating factor 9)
- LOC110614791 (growth-regulating factor 6)
- LOC110616293 (growth-regulating factor 4)
- LOC110620525 (growth-regulating factor 4)
- LOC110621057 (growth-regulating factor 3)
- LOC110621938 (growth-regulating factor 7)
- LOC110622727 (growth-regulating factor 9)
- LOC110627008 (growth-regulating factor 10)
- LOC110627059 (growth-regulating factor 5)
- LOC110628872 (growth-regulating factor 2)
- manes.09g059500

MapMan bin: RNA biosynthesis > transcriptional regulation > GRF-GIF transcription factor complex > component GRF
Identifier: 15.5.50.1
Parent bin: RNA biosynthesis > transcriptional regulation > GRF-GIF transcription factor complex
